UMP biosynthesis via salvage pathway in Haloferax denitrificans ATCC 35960

Class: Pyrimidine metabolism. Proteins placed by automatic annotation (unreviewed entries).

Sub-pathway: UMP from uracil
Step 1 of 1: uracil phosphoribosyltransferase (EC 2.4.2.9). Genes: upp (C438_07572, M0JBD2)
  UMP + diphosphate = 5-phospho-alpha-D-ribose 1-diphosphate + uracil [RHEA:13017]

Sub-pathway: UMP from uridine
Step 1 of 1: uridine/cytidine kinase (EC 2.7.1.48). Genes: udk (C438_10713, M0J9V0)
  cytidine + ATP = CMP + ADP + H(+) [RHEA:24674]
  uridine + ATP = UMP + ADP + H(+) [RHEA:16825]
